AGORA2 Peptoniphilus indolicus ATCC 29427: Folate metabolism
Organism: Peptoniphilus indolicus ATCC 29427
28 reactions and 22 genes.
Reactions are grouped by the subsystem they have in other AGORA2 strains.

reaction | equation | compartment | EC | gene rule | PMID
4-amino-4-deoxychorismate synthase | chorismate + L-glutamine -> 4-amino-4-deoxychorismate + L-glutamate | cytoplasm | 2.6.1.85 | 997350.3.847_22.peg | -
4-aminobenzoate synthase | 4-amino-4-deoxychorismate -> 4-Aminobenzoate + proton + Pyruvate | cytoplasm | 4.1.3.38 | 997350.3.848.peg | -
dihydropteroate synthase | 2-Amino-4-hydroxy-6-hydroxymethyl-7,8-dihydropteridine + 4-Aminobenzoate -> Dihydropteroate + Water | cytoplasm | 2.5.1.15 | g.28898.CDS.615 | -
dihydrofolate synthase | ATP + Dihydropteroate + L-glutamate -> ADP + 7,8-Dihydrofolate + proton + hydrogenphosphate | cytoplasm | 6.3.2.12 | 997350.3.844_11_19.peg | -
dihydrofolate reductase | 7,8-Dihydrofolate + Nicotinamide adenine dinucleotide phosphate <-> Folate + Nicotinamide adenine dinucleotide phosphate - reduced | cytoplasm | 1.5.1.3 | g.28898.CDS.1602 | -
Dihydrofolate Reductase | 7,8-Dihydrofolate + proton + Nicotinamide adenine dinucleotide phosphate - reduced <-> Nicotinamide adenine dinucleotide phosphate + 5,6,7,8-Tetrahydrofolate | cytoplasm | 1.5.1.3 | 997350.3.1022_12.peg | -
TetrahydrofolateL-glutamate gamma-ligase (ADP-forming) | ATP + L-glutamate + 5,6,7,8-Tetrahydrofolate -> ADP + proton + hydrogenphosphate + Tetrahydrofolyl-[Glu](2) | cytoplasm | 6.3.2.17 | 997350.3.844_11_19.peg | -
Formate-Tetrahydrofolate Ligase | ATP + Formate + 5,6,7,8-Tetrahydrofolate -> 10-Formyltetrahydrofolate + ADP + hydrogenphosphate | cytoplasm | 6.3.2.17 | g.28898.CDS.1716 | -
Folylpolyglutamate Synthetase (10Fthf) | 10-Formyltetrahydrofolate + ATP + 4 L-glutamate -> 10-formyltetrahydrofolate-[Glu](5) + ADP + 3 Water + proton + hydrogenphosphate | cytoplasm | 6.3.2.17 | g.28898.CDS.650 and g.28898.CDS.650 | -
Methenyltetrahydrofolate Cyclohydrolase | Water + 5,10-Methenyltetrahydrofolate <-> 10-Formyltetrahydrofolate + proton | cytoplasm | 3.5.4.9 | g.28898.CDS.1716 or (g.28898.CDS.1853 and g.28898.CDS.1853) | -
Glutamate formiminotransferase (EC 2.1.2.5) @ Glutamate formyltransferase | 5-Formiminotetrahydrofolate + L-glutamate <-> N-Formimidoyl-L-glutamate + proton + 5,6,7,8-Tetrahydrofolate | cytoplasm | 2.1.2.5 | g.28898.CDS.1469 or g.28898.CDS.1299 or g.28898.CDS.1914 | -
Glycine Cleavage System | Glycine + Nicotinamide adenine dinucleotide + 5,6,7,8-Tetrahydrofolate -> Carbon dioxide + 5,10-Methylenetetrahydrofolate + Nicotinamide adenine dinucleotide - reduced + Ammonium | cytoplasm | 2.1.2.10 | g.28898.CDS.341 | -
methylenetetrahydrofolate reductase NADPH2 | 5-Methyltetrahydrofolate + Nicotinamide adenine dinucleotide phosphate <-> 2 proton + 5,10-Methylenetetrahydrofolate + Nicotinamide adenine dinucleotide phosphate - reduced | cytoplasm | 1.5.1.20 | - | -
Methylenetetrahydrofolate Dehydrogenase (NADP) | 5,10-Methylenetetrahydrofolate + Nicotinamide adenine dinucleotide phosphate <-> 5,10-Methenyltetrahydrofolate + Nicotinamide adenine dinucleotide phosphate - reduced | cytoplasm | 1.5.1.5 | g.28898.CDS.1853 and g.28898.CDS.1853 | -
aminomethyltransferase | 5-formyltetrahydrofolate(2-) + proton <-> Water + 5,10-Methenyltetrahydrofolate | cytoplasm | - | g.28898.CDS.341 | -
Formiminotetrahydrofolate Cyclodeaminase (Ec 4.3.1.4) | 5-Formiminotetrahydrofolate + 2 proton <-> 5,10-Methenyltetrahydrofolate + Ammonium | cytoplasm | 3.2.1.18 | g.28898.CDS.1288 or g.28898.CDS.1605 | -
dihydropteroate synthase | 2-Amino-4-hydroxy-6-hydroxymethyl-7,8-dihydropteridine diphosphate + 4-Aminobenzoate -> Dihydropteroate + Diphosphate | cytoplasm | 2.5.1.15 | 997350.3.247.peg | -
alkaline phosphatase (Dihydroneopterin) | 7,8-dihydroneopterin 3-triphosphate(4-) + 3 Water -> Dihydroneopterin + 2 proton + 3 hydrogenphosphate | cytoplasm | 3.1.3.1 | g.28898.CDS.2123 | -
dihydroneopterin aldolase | Dihydroneopterin -> 2-Amino-4-hydroxy-6-hydroxymethyl-7,8-dihydropteridine + glycolaldehyde | cytoplasm | 4.1.2.25 | 997350.3.2047_7.peg | -
2-amino-4-hydroxy-6-hydroxymethyldihydropteridine diphosphokinase | 2-Amino-4-hydroxy-6-hydroxymethyl-7,8-dihydropteridine + ATP -> 2-Amino-4-hydroxy-6-hydroxymethyl-7,8-dihydropteridine diphosphate + AMP + proton | cytoplasm | 2.7.6.3 | 997350.3.2047_7.peg | -
Meso-diaminopimelate D-dehydrogenase | meso-2,6-Diaminoheptanedioate + Water + Nicotinamide adenine dinucleotide phosphate <-> proton + L-2-Amino-6-oxopimelate + Nicotinamide adenine dinucleotide phosphate - reduced + Ammonium | cytoplasm | 1.4.1.16 | 997350.3.1325.peg | -
Dihydroneopterin triphosphate pyrophosphatase | 7,8-dihydroneopterin 3-triphosphate(4-) + Water -> Dihydroneopterin monophosphate + proton + Diphosphate | cytoplasm | 3.6.1.- | - | -
Dihydroneopterin monophosphate dephosphorylase | Dihydroneopterin monophosphate + Water -> Dihydroneopterin + hydrogenphosphate | cytoplasm | 3.6.1.- | - | -
5-Formethyltetrahydrofolate Cyclo-Ligase | 5-formyltetrahydrofolate(2-) + ATP -> ADP + 5,10-Methenyltetrahydrofolate + hydrogenphosphate | cytoplasm | 6.3.3.2 | g.28898.CDS.1131 | -
GTP 7, 8-8, 9-Dihydrolase | GTP + Water -> Formamidopyrimidine nucleoside triphosphate | cytoplasm | 3.5.4.16 | g.28898.CDS.2052 or g.28898.CDS.1204 | -
Formamidopyrimidine Nucleoside Triphosphate 7, 8-8, 9-Dihydrolase | Formamidopyrimidine nucleoside triphosphate + Water -> 2,5-Diaminopyrimidine nucleoside triphosphate + Formate + proton | cytoplasm | 3.5.4.16 | g.28898.CDS.2052 or g.28898.CDS.1204 | -
GTP 7, 8-8, 9-Dihydrolase | 2,5-Diaminopyrimidine nucleoside triphosphate -> 2,5-Diamino-6-(5-triphosphoryl-3,4-trihydroxy-2-oxopentyl)- amino-4-oxopyrimidine | cytoplasm | 3.5.4.16 | g.28898.CDS.2052 or g.28898.CDS.1204 | -
2-Amino-4-Hydroxy-6- (Erythro-1, 2, 3-Trihydroxypropyl) Dihydropteridine Triphosphate 7, 8-8, 9-Dihydrolase | 7,8-dihydroneopterin 3-triphosphate(4-) + Water -> 2,5-Diamino-6-(5-triphosphoryl-3,4-trihydroxy-2-oxopentyl)- amino-4-oxopyrimidine | cytoplasm | 3.5.4.16 | g.28898.CDS.2052 or g.28898.CDS.1204 | -

Genes: 997350.3.848.peg, 997350.3.847_22.peg, g.28898.CDS.2123, 997350.3.1325.peg, g.28898.CDS.1602, 997350.3.1022_12.peg, 997350.3.844_11_19.peg, 997350.3.2047_7.peg, g.28898.CDS.615, 997350.3.247.peg, g.28898.CDS.341, g.28898.CDS.1288, g.28898.CDS.1605, g.28898.CDS.650, g.28898.CDS.1131, g.28898.CDS.1716, g.28898.CDS.1469, g.28898.CDS.1299, g.28898.CDS.1914, g.28898.CDS.1853, g.28898.CDS.2052, g.28898.CDS.1204